Protein neddylation in Dinothrombium tinctorium

Class: Protein modification. Proteins placed by automatic annotation (unreviewed entries).

Other members. Genes: B4U79_05436 (A0A3S3NYK1), B4U79_00241 (A0A443RAK4)
